Organism: Nocardioides antri. Proteins placed by automatic annotation (unreviewed entries).

Sub-pathway: 2-hydroxy-3-oxobutyl phosphate from D-ribulose 5-phosphate
Step 1 of 1: 3,4-dihydroxy-2-butanone-4-phosphate synthase (EC 4.1.99.12); GTP cyclohydrolase II (EC 3.5.4.25). Genes: ribBA (F0U47_19485, A0A5B1LWS0)
  D-ribulose 5-phosphate = (2S)-2-hydroxy-3-oxobutyl phosphate + formate + H(+) [RHEA:18457]
  GTP + 4 H2O = 2,5-diamino-6-hydroxy-4-(5-phosphoribosylamino)-pyrimidine + formate + 2 phosphate + 3 H(+) [RHEA:23704]

Sub-pathway: 5-amino-6-(D-ribitylamino)uracil from GTP
Step 1 of 4: GTP cyclohydrolase II (EC 3.5.4.25). Genes: ribA (F0U47_19890, A0A5B1LTR4)
  GTP + 4 H2O = 2,5-diamino-6-hydroxy-4-(5-phosphoribosylamino)-pyrimidine + formate + 2 phosphate + 3 H(+) [RHEA:23704]
Step 2 of 4: diaminohydroxyphosphoribosylaminopyrimidine deaminase (EC 3.5.4.26); 5-amino-6-(5-phosphoribosylamino)uracil reductase (EC 1.1.1.193). Genes: ribD (F0U47_19475, A0A5B1LUL2)
  2,5-diamino-6-hydroxy-4-(5-phosphoribosylamino)-pyrimidine + H2O + H(+) = 5-amino-6-(5-phospho-D-ribosylamino)uracil + NH4(+) [RHEA:21868]
  5-amino-6-(5-phospho-D-ribitylamino)uracil + NADP(+) = 5-amino-6-(5-phospho-D-ribosylamino)uracil + NADPH + H(+) [RHEA:17845]

Sub-pathway: riboflavin from 2-hydroxy-3-oxobutyl phosphate and 5-amino-6-(D-ribitylamino)uracil
Step 1 of 2: 6,7-dimethyl-8-ribityllumazine synthase (EC 2.5.1.78). Genes: ribH (F0U47_19490, A0A5B1LXL8)
  (2S)-2-hydroxy-3-oxobutyl phosphate + 5-amino-6-(D-ribitylamino)uracil = 6,7-dimethyl-8-(1-D-ribityl)lumazine + phosphate + 2 H2O + H(+) [RHEA:26152]

Pathway: riboflavin biosynthesis (cofactor biosynthesis) in Nocardioides antri.
